One subsystem of EMBL GEMs Pluralibacter gergoviae FB2, a genome-scale metabolic model of Pluralibacter gergoviae FB2: 3 reactions and 1 gene.
The model file names no subsystems; reactions are grouped by the subsystem or pathway that their identifiers have in BiGG, VMH, KEGG or MetaCyc, so a group may be only a fragment of its pathway.

1. Betaine-aldehyde dehydrogenase, EC 1.2.1.8
   Betaine aldehyde + H2O + NAD+ -> Glycine betaine + 2 H+ + NADH  (cytosol)
   Genes: WP_043085350.1

2. Betaine-homocysteine S-methyltransferase, EC 2.1.1.5
   Glycine betaine + L-Homocysteine -> L-Methionine + N,N-Dimethylglycine  (cytosol)

3. DMGDH
   FAD + H2O + N,N-Dimethylglycine <-> FADH2 + Formaldehyde + Sarcosine  (cytosol)

Subsystem: Glycine, serine and threonine metabolism